MapMan bin: Protein modification > targeting peptide maturation > endomembrane system > gamma secretase complex > component NCT
Species: Quercus lobata
Database: MapMan bin assignment (PLAZA 5.0)
Identifier: 18.11.1.5.2
Parent bin: Protein modification > targeting peptide maturation > endomembrane system > gamma secretase complex

Genes assigned to this bin (2):
- QL02p059469
- QL03p020295
